Organism: Bremerella alba. Proteins placed by automatic annotation (unreviewed entries).

Sub-pathway: 5-phospho-alpha-D-ribose 1-diphosphate from D-ribose 5-phosphate (route I)
Step 1 of 1: ribose-phosphate diphosphokinase (EC 2.7.6.1). Genes: prs (HOV93_14310, A0A7V8V3H6)
  D-ribose 5-phosphate + ATP = 5-phospho-alpha-D-ribose 1-diphosphate + AMP + H(+) [RHEA:15609]

Pathway: 5-phospho-alpha-D-ribose 1-diphosphate biosynthesis (metabolic intermediate biosynthesis) in Bremerella alba.
